L-arginine degradation via ADI pathway in [Mycoplasma] phocae

Class: Amino-acid degradation. Proteins placed by automatic annotation (unreviewed entries).

Sub-pathway: carbamoyl phosphate from L-arginine
Step 1 of 2: arginine deiminase (EC 3.5.3.6). Genes: arcA (DA803_00345, A0A2Z5IQK0)
  L-arginine + H2O = L-citrulline + NH4(+) [RHEA:19597]
